Phenylalanine metabolism in Brevundimonas huaxiensis
Subsystem of 2725493.3 (emmamglass/ProbioticsAndWomensHealth), a genome-scale metabolic model of Brevundimonas huaxiensis. It holds 19 reactions and 27 genes.
The model file names no subsystems; reactions are grouped by the subsystem or pathway that their identifiers have in BiGG, VMH, KEGG or MetaCyc, so a group may be only a fragment of its pathway.
Gene identifiers with a prefix, such as tmo:TMO_c0869, appear to be sequence matches in KEGG and can belong to other species.

1. 3-oxo-5,6-dehydrosuberyl-CoA thiolase (rxn38535_c), EC 2.3.1.16
   (5Z)-7-carboxy-3-oxohept-5-enoyl-CoA + CoA <-> 5-Carboxy-2-pentenoyl-CoA + Acetyl-CoA  (cytosol)
   Genes: tmo:TMO_c0869 or brev:E7T10_13420 or aalg:AREALGSMS7_02917

2. 2,3-Dehydroadipyl-Coa Hydratase (rxn37816_c), EC 4.2.1.17
   (3S)-3-Hydroxyadipyl-CoA <-> H2O + 5-Carboxy-2-pentenoyl-CoA  (cytosol)
   Genes: brev:E7T10_02715 or bvc:CEP68_01615 or dex:HWD60_13890 or brev:E7T10_00820

3. 2-(1,2-Epoxy-1,2-Dihydrophenyl)Acetyl-Coa Isomerase (rxn16678_c), EC 5.3.3.18
   2-Oxepin-2(3H)-ylideneacetyl-CoA -> 2-(1,2-Epoxy-1,2-dihydrophenyl)acetyl-CoA  (cytosol)
   Genes: tmo:TMO_c0869 or brev:E7T10_13420 or aalg:AREALGSMS7_02917

4. trans-Cinnamate,NADH:oxygen oxidoreductase (2,3-hydroxylating) (rxn04598_c), EC 1.14.12.19
   (E)-Cinnamate + NADH + O2 + H+ -> cis-3-(3-Carboxyethenyl)-3,5-cyclohexadiene-1,2-diol + NAD  (cytosol)
   Genes: brg:A4249_10685

5. 3-phenylpropanoate,NADH:oxygen oxidoreductase (2,3-hydroxylating) (rxn04597_c), EC 1.14.12.19
   Phenylpropanoate + NADH + O2 + H+ -> cis-3-(3-carboxyethyl)-3,5-cyclohexadiene-1,2-diol + NAD  (cytosol)
   Genes: brg:A4249_10685

6. Aminephen-Rxn.P (rxn19157_c), EC 1.4.3.21, 1.4.3.4, 1.4.3.6
   Phenethylamine + H2O + O2 -> alpha-Tolualdehyde + NH3 + H2O2  (cytosol)
   Genes: bvc:CEP68_10260

7. Phenylethylalcohol:NAD+ oxidoreductase (rxn38430_c), EC 1.1.1.1, 1.1.1.90
   NADH + H+ + alpha-Tolualdehyde <-> 2-phenylethanol + NAD  (cytosol)
   Genes: msl:Msil_3430

8. 3-Hydroxyadipyl-Coa Dehydrogenase (rxn37809_c), EC 1.1.1.157, 1.1.1.35
   (3S)-3-Hydroxyadipyl-CoA + NAD <-> 3-Oxoadipyl-CoA + NADH + H+  (cytosol)
   Genes: brg:A4249_12265 or brev:E7T10_02715

9. N-Benzoylglycine amidohydrolase (rxn01037_c), EC 3.5.1.32
   Hippurate + H2O <-> Glycine + Benzoate  (cytosol)
   Genes: bmec:WJ16_28430

10. 2-oxopent-4-enoate hydratase (rxn01893_c), EC 4.2.1.80
   Oxopent-4-enoate + H2O <-> 4-Hydroxy-2-oxovalerate  (cytosol)
   Genes: brg:A4249_07650

11. Phenylalanine Transaminase (rxn38254_c), EC 2.6.1.1, 2.6.1.5, 2.6.1.57
   Phenylpyruvate + L-Glutamate <-> L-Phenylalanine + 2-Oxoglutarate  (cytosol)
   Genes: aad:TC41_3138 or brg:A4249_04685 or brg:A4249_11455

12. D-Phenylalanine:2-oxoglutarate aminotransferase (rxn01156_c), EC 2.6.1.21
   D-Phenylalanine + 2-Oxoglutarate <-> Phenylpyruvate + D-Glutamate  (cytosol)
   Genes: brev:E7T10_10240

13. Phenylpyruvate Dioxygenase (rxn38314_c), EC 1.13.11.27
   O2 + Phenylpyruvate -> 2-Hydroxyphenylacetate + CO2  (cytosol)
   Genes: brev:E7T10_04110

14. L-Phenylalanine:Oxygen Oxidoreductase (Decarboxylating) (rxn32630_c), EC 1.11.1.21, 1.11.1.7, 1.13.12.9
   O2 + L-Phenylalanine -> H2O + CO2 + 2-Phenylacetamide  (cytosol)
   Genes: brev:E7T10_02580

15. 2-phenylacetamide amidohydrolase (rxn32389_c), EC 3.5.1.4
   2-Phenylacetamide + H2O + H+ <-> PACT + NH3  (cytosol)
   Genes: brev:E7T10_08975 or lagg:B0E33_10030

16. Phenylacetate-Coa Ligase (rxn30045_c), EC 6.2.1.30
   ATP + CoA + PACT -> PPi + AMP + 2 H+ + Phenylacetyl-CoA  (cytosol)
   Genes: dwd:DSCW_47150

17. Phenylacetyl-Coa:Oxygen Oxidoreductase (1,2-Epoxidizing) (rxn16679_c), EC 1.14.13.149
   Phenylacetyl-CoA + NADPH + O2 + H+ -> H2O + NADP + 2-(1,2-Epoxy-1,2-dihydrophenyl)acetyl-CoA  (cytosol)
   Genes: nib:GU926_05930

18. R09840 (rxn16681_c), EC 3.1.2.-
   H2O + Phenylacetyl-CoA -> 2-phenylacetate + CoA + H+  (cytosol)
   Genes: upv:EJN92_20120 or kak:Kalk_00680 or fsy:FsymDg_2907

19. L-Phenylalanine,Tetrahydrobiopterin:Oxygen Oxidoreductase (4-Hydroxylating) (rxn01315_c), EC 1.14.16.1
   Tetrahydrobiopterin + O2 + L-Phenylalanine -> H2O + L-Tyrosine + Dihydrobiopterin  (cytosol)
   Genes: brev:E7T10_12470